Hepatitis B - Phocoena sinus (vaquita)
KEGG pathway psiu05161
Organism: Phocoena sinus (vaquita) (Eukaryotes > Animals > Mammals > Artiodactyla)
Genes are placed on KEGG's reference pathway by orthology. The organism may not use every step.
Class: Human Diseases > Infectious disease: viral

Interactions and regulation (reference wiring, genes placed by orthology)
  Key: -> activation, -| inhibition, => induced expression, =| repressed expression, --- binding, -+- dissociation, ..> indirect effect, -/- lost interaction, ... state change.
  TGFB1/TGFB2/TGFB3 -> the complex of TGFBR1 + TGFBR2
  TGFBR1 -> SMAD3 (phosphorylation)
  SMAD3 ... SMAD3
  SMAD3 => CDKN1A
  MAPK8/MAPK9/MAPK10 -> SMAD3 (phosphorylation)
  SMAD3 => MYC
  EGR2/EGR3 => FASLG
  EGR2/EGR3 --- CREBBP/EP300
  NFKB1 -| NFKB1/RELA
  NFKB1/RELA => MMP9; BCL2
  NFKB1/RELA -+- NFKBIA
  FASLG -> FAS
  FAS -> FADD
  FADD -> the complex of CASP8 + CASP10
  the complex of CASP8 + CASP10 -> BID; CASP3
  PIK3CD group (PIK3CD, PIK3CB, PIK3CA, PIK3R1, PIK3R2, 116742613 [PIK3R1_2_3]) -> AKT2/AKT1/AKT3 (phosphorylation, indirect effect)
  AKT2/AKT1/AKT3 -> CHUK/IKBKB/IKBKG (phosphorylation)
  AKT2/AKT1/AKT3 -| BAD (phosphorylation)
  CHUK/IKBKB/IKBKG -> NFKBIA
  TP53 => BAX; FAS; CDKN1A
  CDKN1A -| the complex of CCNE2/CCNE1 + CDK2; the complex of CDK2 + CCNA1/CCNA2
  the complex of CCNE2/CCNE1 + CDK2 -> RB1
  RB1 -+- E2F1/E2F2/E2F3
  BCL2 -| BAX
  APAF1 -> CASP9
  APAF1 --- 116749491 [CYC] group (116749491 [CYC], 116752326 [CYC], 116752884 [CYC], 116756700 [CYC], 116759632 [CYC], 116762684 [CYC])
  CASP9 -> CASP3
  BIRC5/116747138 [BIRC5] -| CASP9; CASP3
  ATP6AP1 --- PRKCA/PRKCB/PRKCG
  CCNE2/CCNE1 -+- RB1
  JAK1 group (JAK1, JAK2, JAK3, TYK2) -> STAT1 group (STAT1, STAT2, STAT4, STAT5B, STAT6, 116745691 [STAT5A]); STAT3 (phosphorylation)
  MAPK8/MAPK9/MAPK10 -> JUN; SMAD4
  NFATC1 group (NFATC1, NFATC2, NFATC3, NFATC4) => TNF
  Calcium cation -> PTK2B
  PTK2B -> SRC
  SRC -> GRB2
  GRB2 -> SOS2/SOS1
  SOS2/SOS1 -> HRAS group (HRAS, KRAS, NRAS, 116751649 [HRAS])
  HRAS group -> ARAF/BRAF/RAF1; MAP3K1
  ARAF/BRAF/RAF1 -> MAP2K1/MAP2K2 (phosphorylation)
  MAP2K1/MAP2K2 -> MAPK1/MAPK3 (phosphorylation)
  MAPK1/MAPK3 -> CREB1 group (CREB1, CREB3L4, CREB3L3, CREB3, CREB3L1, CREB3L2, ATF2, ATF4, CREB5, ATF6B) (phosphorylation, indirect effect)
  PRKCA/PRKCB/PRKCG -> ARAF/BRAF/RAF1
  NFKBIA -+- NFKB1/RELA
  the complex of CREB1 group + ATF2 => CXCL8; 116754381 [PCNA]/116756894 [PCNA]
  JUN/FOS => MMP9
  TLR2 -> the complex of MYD88 + TIRAP
  the complex of MYD88 + TIRAP -> the complex of IRAK1 + IRAK4
  the complex of IRAK1 + IRAK4 -> TIRAP
  NFKB1/RELA => TNF; IL6
  IRAK4 -> TLR4; TRAF6
  TLR4 -> TICAM2
  TICAM2 -> TICAM1
  TICAM1 -> TRAF3
  TRAF3 -> TBK1
  TRAF6 -> TAB1
  TLR3 -> TICAM1
  MAP3K7 -> CHUK/IKBKB/IKBKG; MAP2K1/MAP2K2; MAP2K3/MAP2K6; MAP2K4/MAP2K7/116753033 [MAP2K4] (phosphorylation)
  CHUK/IKBKB/IKBKG phosphorylates NFKBIA
  MAP2K3/MAP2K6 -> MAPK12 group (MAPK12, MAPK11, MAPK13, MAPK14) (phosphorylation)
  MAPK12 group -> MAPK8 group (MAPK8, MAPK9, MAPK10, JUN)
  MAP2K1/MAP2K2 -> MAPK12 group; MAPK8/MAPK9/MAPK10 (phosphorylation)
  MAPK8/MAPK9/MAPK10 -> SRC
  MAPK8/MAPK9/MAPK10 -> MAPK8 group (phosphorylation)
  116755247 [IFNA] group (116755247 [IFNA], 116755466 [IFNA], 116755467 [IFNA], 116756115 [IFNA]) -> IFNAR1
  IFNAR1 -> the complex of STAT1 + STAT2 (phosphorylation, indirect effect)
  the complex of STAT1 + STAT2 => MYD88
  IFIH1 -> MAVS
  MAVS -> TRAF3
  the complex of TBK1 + IKBKE -> IRF3/IRF7 (phosphorylation)
  IRF3/IRF7 => 116755247 [IFNA] group; IFNB1

Genes
  PIK3CD (116751286): phosphatidylinositol 4,5-bisphosphate 3-kinase catalytic subunit delta isoform isoform X1 [K00922; EC 2.7.1.153]
  PIK3CB (116752953): phosphatidylinositol 4,5-bisphosphate 3-kinase catalytic subunit beta isoform isoform X1 [K00922; EC 2.7.1.153]
  PIK3CA (116752990): phosphatidylinositol 4,5-bisphosphate 3-kinase catalytic subunit alpha isoform [K00922; EC 2.7.1.153]
  MMP9 (116740660): matrix metalloproteinase-9 [K01403; EC 3.4.24.35]
  APAF1 (116760585): apoptotic protease-activating factor 1 isoform X1 [K02084]
  BAD (116758242): bcl2-associated agonist of cell death [K02158]
  BAX (116744670): apoptosis regulator BAX isoform X1 [K02159]
  BCL2 (116738931): apoptosis regulator Bcl-2 isoform X1 [K02161]
  CASP3 (116746660): caspase-3 [K02187; EC 3.4.22.56]
  CDK2 (116760157): cyclin-dependent kinase 2 isoform X1 [K02206; EC 2.7.11.22]
  FADD (116757390): FAS-associated death domain protein [K02373]
  NFKB1 (116754222): nuclear factor NF-kappa-B p105 subunit isoform X1 [K02580]
  116742613: phosphoinositide-3-kinase regulatory subunit alpha/beta/delta [K02649]
  PIK3R1 (116750604): phosphatidylinositol 3-kinase regulatory subunit alpha isoform X1 [K02649]
  PIK3R2 (116751944): phosphatidylinositol 3-kinase regulatory subunit beta [K02649]
  PRKCA (116745476): protein kinase C alpha type [K02677; EC 2.7.11.13]
  116751649: uncharacterized protein LOC116751649 [K02833]
  HRAS (116757893): GTPase HRas isoform X1 [K02833]
  SOS2 (116747062): son of sevenless homolog 2 [K03099]
  SOS1 (116764289): son of sevenless homolog 1 isoform X1 [K03099]
  TNF (116762489): tumor necrosis factor [K03156]
  TRAF3 (116748433): TNF receptor-associated factor 3 isoform X1 [K03174]
  TRAF6 (116757663): TNF receptor-associated factor 6 isoform X1 [K03175; EC 2.3.2.27]
  ATP6AP1 (116747708): V-type H+-transporting ATPase S1 subunit [K03662]
  GRB2 (116746378): growth factor receptor-bound protein 2 [K04364]
  BRAF (116759212): serine/threonine-protein kinase B-raf isoform X1 [K04365; EC 2.7.11.1]
  RAF1 (116761625): RAF proto-oncogene serine/threonine-protein kinase isoform X1 [K04366; EC 2.7.11.1]
  MAP2K1 (116747589): LOW QUALITY PROTEIN: dual specificity mitogen-activated protein kinase kinase 1 [K04368; EC 2.7.12.2]
  MAP2K2 (116751189): dual specificity mitogen-activated protein kinase kinase 2 [K04369; EC 2.7.12.2]
  MAPK1 (116738910): mitogen-activated protein kinase 1 [K04371; EC 2.7.11.24]
  MAPK3 (116740620): mitogen-activated protein kinase 3 isoform X1 [K04371; EC 2.7.11.24]
  ATF4 (116761029): cyclic AMP-dependent transcription factor ATF-4 isoform X1 [K04374]
  ELK1 (116747944): ETS domain-containing protein Elk-1 [K04375]
  MYC (116742545): myc proto-oncogene protein [K04377]
  FOS (116749519): proto-oncogene c-Fos [K04379]
  TGFBR2 (116761798): TGF-beta receptor type-2 [K04388; EC 2.7.11.30]
  FASLG (116739025): tumor necrosis factor ligand superfamily member 6 [K04389]
  FAS (116741753): tumor necrosis factor receptor superfamily member 6 isoform X1 [K04390]
  CASP8 (116757029): caspase-8 isoform X1 [K04398; EC 3.4.22.61]
  CASP9 (116757481): caspase-9 isoform X1 [K04399; EC 3.4.22.62]
  CASP10 (116756541): caspase-10 isoform X1 [K04400; EC 3.4.22.63]
  TAB1 (116760244): TGF-beta-activated kinase 1 and MAP3K7-binding protein 1 isoform X1 [K04403]
  TAB2 (116763460): TGF-beta-activated kinase 1 and MAP3K7-binding protein 2 [K04404]
  MAP3K1 (116750695): LOW QUALITY PROTEIN: mitogen-activated protein kinase kinase kinase 1 [K04416; EC 2.7.11.25]
  MAP3K7 (116763242): LOW QUALITY PROTEIN: mitogen-activated protein kinase kinase kinase 7 [K04427; EC 2.7.11.25]
  MAP2K4 (116745732): dual specificity mitogen-activated protein kinase kinase 4 isoform X1 [K04430; EC 2.7.12.2]
  116753033: LOW QUALITY PROTEIN: dual specificity mitogen-activated protein kinase kinase 4-like [K04430; EC 2.7.12.2]
  MAP2K7 (116750630): dual specificity mitogen-activated protein kinase kinase 7 isoform X1 [K04431; EC 2.7.12.2]
  MAP2K3 (116745655): dual specificity mitogen-activated protein kinase kinase 3 [K04432; EC 2.7.12.2]
  MAP2K6 (116746300): dual specificity mitogen-activated protein kinase kinase 6 [K04433; EC 2.7.12.2]
  MAPK8 (116741257): mitogen-activated protein kinase 8 isoform X1 [K04440; EC 2.7.11.24]
  MAPK9 (116751302): mitogen-activated protein kinase 9 isoform X1 [K04440; EC 2.7.11.24]
  MAPK10 (116754735): mitogen-activated protein kinase 10 isoform X1 [K04440; EC 2.7.11.24]
  MAPK12 (116760605): mitogen-activated protein kinase 12 isoform X1 [K04441; EC 2.7.11.24]
  MAPK11 (116760782): mitogen-activated protein kinase 11 isoform X1 [K04441; EC 2.7.11.24]
  MAPK13 (116762796): mitogen-activated protein kinase 13 isoform X1 [K04441; EC 2.7.11.24]
  MAPK14 (116762798): mitogen-activated protein kinase 14 isoform X1 [K04441; EC 2.7.11.24]
  NFATC1 (116765202): nuclear factor of activated T-cells, cytoplasmic 1 isoform X1 [K04446]
  JAK2 (116755422): tyrosine-protein kinase JAK2 isoform X1 [K04447; EC 2.7.10.2]
  JUN (116761115): transcription factor AP-1 [K04448]
  ATF2 (116756632): cyclic AMP-dependent transcription factor ATF-2 isoform X1 [K04450]
  TP53 (116745739): cellular tumor antigen p53 [K04451]
  AKT2 (116743673): RAC-beta serine/threonine-protein kinase [K04456; EC 2.7.11.1]
  AKT1 (116748950): RAC-alpha serine/threonine-protein kinase isoform X1 [K04456; EC 2.7.11.1]
  AKT3 (116759669): RAC-gamma serine/threonine-protein kinase isoform X1 [K04456; EC 2.7.11.1]
  CHUK (116741676): inhibitor of nuclear factor kappa-B kinase subunit alpha isoform X1 [K04467; EC 2.7.11.10]
  CREBBP (116739511): CREB-binding protein [K04498; EC 2.3.1.48]
  EP300 (116760164): histone acetyltransferase p300 [K04498; EC 2.3.1.48]
  SMAD4 (116764896): mothers against decapentaplegic homolog 4 [K04501]
  TGFBR1 (116755848): TGF-beta receptor type-1 isoform X1 [K04674; EC 2.7.11.30]
  STAT3 (116745657): signal transducer and activator of transcription 3 isoform X1 [K04692]
  BID (116761091): BH3-interacting domain death agonist isoform X1 [K04726]
  MYD88 (116761621): myeloid differentiation primary response protein MyD88 isoform X1 [K04729]
  IRAK1 (116747835): interleukin-1 receptor-associated kinase 1 isoform X1 [K04730; EC 2.7.11.1]
  IRAK4 (116760732): interleukin-1 receptor-associated kinase 4 isoform X1 [K04733; EC 2.7.11.1]
  NFKBIA (116749797): NF-kappa-B inhibitor alpha [K04734]
  RELA (116758150): transcription factor p65 isoform X1 [K04735]
  116754381: LOW QUALITY PROTEIN: proliferating cell nuclear antigen-like [K04802]
  116756894: LOW QUALITY PROTEIN: proliferating cell nuclear antigen-like [K04802]
  IFNAR1 (116752564): interferon alpha/beta receptor 1 [K05130]
  TLR3 (116746665): toll-like receptor 3 isoform X1 [K05401]
  TIRAP (116757769): toll/interleukin-1 receptor domain-containing adapter protein [K05403]
  IL6 (116759822): interleukin-6 isoform X1 [K05405]
  TICAM2 (116750839): TIR domain-containing adapter molecule 2 [K05409]
  TBK1 (116760755): serine/threonine-protein kinase TBK1 isoform X1 [K05410; EC 2.7.11.10]
  IRF3 (116744395): interferon regulatory factor 3 isoform X1 [K05411]
  116755247: interferon alpha-1-like [K05414]
  116755466: interferon alpha-1-like [K05414]
  116755467: interferon alpha-1-like [K05414]
  116756115: interferon alpha-1-like [K05414]
  IFNB1 (116755914): interferon beta [K05415]
  SRC (116740153): proto-oncogene tyrosine-protein kinase Src [K05704; EC 2.7.10.2]
  TICAM1 (116750848): TIR domain-containing adapter molecule 1 [K05842]
  CREB1 (116756730): cyclic AMP-responsive element-binding protein 1 isoform X1 [K05870]
  PTK2B (116755418): protein-tyrosine kinase 2-beta isoform X1 [K05871; EC 2.7.10.2]
  HSPG2 (116744715): basement membrane-specific heparan sulfate proteoglycan core protein isoform X1 [K06255]
  RB1 (116743055): retinoblastoma-associated protein [K06618]
  E2F3 (116762281): transcription factor E2F3 isoform X1 [K06620]
  CDKN1A (116762584): cyclin-dependent kinase inhibitor 1 isoform X1 [K06625]
  CCNE2 (116742324): G1/S-specific cyclin-E2 isoform X1 [K06626]
  CCNE1 (116744703): G1/S-specific cyclin-E1 [K06626]
  CCNA1 (116743134): cyclin-A1 [K06627]
  CCNA2 (116754141): cyclin-A2 [K06627]
  IKBKB (116746707): inhibitor of nuclear factor kappa-B kinase subunit beta isoform X1 [K07209; EC 2.7.11.10]
  IKBKG (116747398): NF-kappa-B essential modulator isoform X1 [K07210]
  IKBKE (116743242): inhibitor of nuclear factor kappa-B kinase subunit epsilon isoform X1 [K07211; EC 2.7.11.10]
  KRAS (116760326): GTPase KRas isoform X1 [K07827]
  NRAS (116739088): GTPase NRas [K07828]
  BIRC5 (116745382): baculoviral IAP repeat-containing protein 5 [K08731]
  116747138: LOW QUALITY PROTEIN: baculoviral IAP repeat-containing protein 5-like [K08731]
  116749491: cytochrome c-like [K08738]
  116752326: cytochrome c [K08738]
  116752884: cytochrome c-like [K08738]
  116756700: cytochrome c 2 [K08738]
  116759632: cytochrome c [K08738]
  116762684: cytochrome c-like [K08738]
  ARAF (116747370): serine/threonine-protein kinase A-Raf isoform X1 [K08845; EC 2.7.11.1]
  CREB5 (116759616): cyclic AMP-responsive element-binding protein 5 isoform X1 [K09047]
  CREB3L4 (116740243): cyclic AMP-responsive element-binding protein 3-like protein 4 isoform X1 [K09048]
  CREB3L3 (116751955): cyclic AMP-responsive element-binding protein 3-like protein 3 isoform X1 [K09048]
  CREB3 (116755320): cyclic AMP-responsive element-binding protein 3 [K09048]
  CREB3L1 (116758621): cyclic AMP-responsive element-binding protein 3-like protein 1 isoform X1 [K09048]
  CREB3L2 (116759300): cyclic AMP-responsive element-binding protein 3-like protein 2 [K09048]
  ATF6B (116762930): LOW QUALITY PROTEIN: cyclic AMP-dependent transcription factor ATF-6 beta [K09049]
  E2F2 (116748863): transcription factor E2F2 isoform X1 [K09389]
  IRF7 (116758553): interferon regulatory factor 7 isoform X1 [K09447]
  CXCL8 (116754649): interleukin-8 [K10030]
  DDB2 (116757742): DNA damage-binding protein 2 isoform X1 [K10140]
  TLR2 (116754202): toll-like receptor 2 [K10159]
  TLR4 (116755398): toll-like receptor 4 [K10160]
  DDB1 (116757668): DNA damage-binding protein 1 isoform X1 [K10610]
  JAK1 (116756336): tyrosine-protein kinase JAK1 isoform X1 [K11217; EC 2.7.10.2]
  JAK3 (116751653): tyrosine-protein kinase JAK3 [K11218; EC 2.7.10.2]
  TYK2 (116751463): non-receptor tyrosine-protein kinase TYK2 isoform X1 [K11219; EC 2.7.10.2]
  STAT1 (116757187): signal transducer and activator of transcription 1-alpha/beta isoform X1 [K11220]
  STAT2 (116760219): signal transducer and activator of transcription 2 isoform X1 [K11221]
  STAT4 (116757074): signal transducer and activator of transcription 4 [K11222]
  116745691: signal transducer and activator of transcription 5A isoform X1 [K11223]
  STAT5B (116745059): signal transducer and activator of transcription 5B isoform X1 [K11224]
  STAT6 (116760337): signal transducer and activator of transcription 6 isoform X1 [K11225]
  DDX3X (116747325): ATP-dependent RNA helicase DDX3X isoform X1 [K11594; EC 5.6.2.7]
  EGR2 (116741176): E3 SUMO-protein ligase EGR2 [K12496]
  EGR3 (116755072): early growth response protein 3 [K12497]
  IFIH1 (116756928): interferon-induced helicase C domain-containing protein 1 [K12647; EC 5.6.2.6]
  MAVS (116740220): mitochondrial antiviral-signaling protein isoform X1 [K12648]
  TGFB1 (116743550): transforming growth factor beta-1 proprotein isoform X1 [K13375]
  TGFB2 (116747679): transforming growth factor beta-2 proprotein isoform X1 [K13376]
  TGFB3 (116749145): transforming growth factor beta-3 proprotein [K13377]
  SLC10A1 (116749831): solute carrier family 10 (sodium/bile acid cotransporter), member 1 [K14341]
  116746635: voltage-dependent anion-selective channel protein 3 [K15041]
  VDAC3 (116746828): voltage-dependent anion-selective channel protein 3 [K15041]
  116746894: LOW QUALITY PROTEIN: voltage-dependent anion-selective channel protein 3-like [K15041]
  116761135: LOW QUALITY PROTEIN: voltage-dependent anion-selective channel protein 3-like [K15041]
  YWHAB (116740099): 14-3-3 protein beta/alpha [K16197]
  YWHAZ (116742171): 14-3-3 protein zeta/delta [K16197]
  116745690: 14-3-3 protein theta-like [K16197]
  116751721: 14-3-3 protein beta/alpha-like [K16197]
  116754678: LOW QUALITY PROTEIN: 14-3-3 protein zeta/delta-like [K16197]
  116760120: LOW QUALITY PROTEIN: 14-3-3 protein zeta/delta-like [K16197]
  YWHAQ (116764225): 14-3-3 protein theta isoform X1 [K16197]
  NFATC2 (116740306): nuclear factor of activated T-cells, cytoplasmic 2 isoform X1 [K17332]
  NFATC3 (116744362): nuclear factor of activated T-cells, cytoplasmic 3 isoform X1 [K17333]
  NFATC4 (116749495): nuclear factor of activated T-cells, cytoplasmic 4 isoform X1 [K17334]
  E2F1 (116740076): transcription factor E2F1 [K17454]
  PRKCB (116739537): protein kinase C beta type isoform X1 [K19662; EC 2.7.11.13]
  PRKCG (116743766): protein kinase C gamma type [K19663; EC 2.7.11.13]
  SMAD3 (116749508): mothers against decapentaplegic homolog 3 isoform X1 [K23605]
